Organism: Viridibacillus JNUCC-6, genome GCF_015159555.1 (Bacilli); 8 of 12 orthologous groups of one pathway present.

- AtpA, FoF1-type ATP synthase, alpha subunit (COG0056; EC 7.1.2.2): JNUCC6_RS17630 (WP_053417883.1, 505 aa)
  ATP + H2O + 4 H(+)(in) = ADP + phosphate + 5 H(+)(out)
- AtpD, FoF1-type ATP synthase, beta subunit (COG0055; EC 7.1.2.2): JNUCC6_RS17640 (WP_038180029.1, 471 aa)
  ATP + H2O + 4 H(+)(in) = ADP + phosphate + 5 H(+)(out)
- AtpG, FoF1-type ATP synthase, gamma subunit (COG0224; EC 7.1.2.2): JNUCC6_RS17635 (WP_038180030.1, 285 aa)
  ATP + H2O + 4 H(+)(in) = ADP + phosphate + 5 H(+)(out)
- AtpH, FoF1-type ATP synthase, delta subunit (COG0712; EC 7.1.2.2): JNUCC6_RS17625 (WP_193738355.1, 178 aa)
  ATP + H2O + 4 H(+)(in) = ADP + phosphate + 5 H(+)(out)
- AtpC, FoF1-type ATP synthase, epsilon subunit (COG0355; EC 7.1.2.2): JNUCC6_RS17645 (WP_053417881.1, 134 aa)
  ATP + H2O + 4 H(+)(in) = ADP + phosphate + 5 H(+)(out)
- AtpB, FoF1-type ATP synthase, membrane subunit a (COG0356; EC 7.1.2.2): JNUCC6_RS17610 (WP_193738352.1, 237 aa)
  ATP + H2O + 4 H(+)(in) = ADP + phosphate + 5 H(+)(out)
- AtpF, FoF1-type ATP synthase, membrane subunit b or b' (COG0711; EC 7.1.2.2): JNUCC6_RS17620 (WP_193738354.1, 173 aa)
  ATP + H2O + 4 H(+)(in) = ADP + phosphate + 5 H(+)(out)
- AtpE, FoF1-type ATP synthase, membrane subunit c/Archaeal/vacuolar-type H+-ATPase, subunit K (COG0636; EC 7.1.2.2): JNUCC6_RS17615 (WP_193738353.1, 74 aa)
  ATP + H2O + 4 H(+)(in) = ADP + phosphate + 5 H(+)(out)
Not found in this genome: AtpI (COG3312), AtpZ (COG5336), Atp1 (COG5756), AtpR (COG5757)

Pathway or system: FoF1-type ATP synthase.
